Organism: Streptomyces paradoxus. Proteins placed by automatic annotation (unreviewed entries).

Sub-pathway: L-ectoine from L-aspartate 4-semialdehyde
Step 1 of 3: diaminobutyrate--2-oxoglutarate transaminase (EC 2.6.1.76). Genes: HNR57_005510 (A0A7W9WI32)
  L-2,4-diaminobutanoate + 2-oxoglutarate = L-aspartate 4-semialdehyde + L-glutamate [RHEA:11160]
Step 2 of 3: diaminobutyrate acetyltransferase (EC 2.3.1.178). Genes: ectA (HNR57_005509, A0A7W9WJC8)
  L-2,4-diaminobutanoate + acetyl-CoA = (2S)-4-acetamido-2-aminobutanoate + CoA + H(+) [RHEA:16901]
Step 3 of 3: ectoine synthase (EC 4.2.1.108). Genes: ectC (HNR57_005511, A0A7W9TF41)
  (2S)-4-acetamido-2-aminobutanoate = L-ectoine + H2O [RHEA:17281]

Pathway: ectoine biosynthesis (amine and polyamine biosynthesis) in Streptomyces paradoxus.
